# DNA replication - Venturia canescens
KEGG pathway vcan03030
Organism: Venturia canescens (Eukaryotes > Animals > Insects > Hymenoptera)
The steps and any description are KEGG's general ones. This genome's genes are matched to them by orthology.
Class: Genetic Information Processing > Replication and repair

Genes
  mtSSB (122406091): single-stranded DNA-binding protein, mitochondrial [K03111]
  122409634: ribonuclease H1-like [K03469; EC 3.1.26.4]
  122409636: ribonuclease H1-like isoform X1 [K03469; EC 3.1.26.4]
  RpA-70 (122419412): replication protein [K07466]
  PCNA (122410120): proliferating cell nuclear antigen [K04802]
  Dna2 (122415379): DNA replication ATP-dependent helicase/nuclease DNA2 isoform X1 [K10742; EC 5.6.2.3, 3.1.-.-]
  Fen1 (122411923): flap endonuclease 1 [K04799; EC 3.1.-.-]
  DNAlig1 (122414792): DNA ligase 1 [K10747; EC 6.5.1.1, 6.5.1.6, 6.5.1.7]
  DNApol-alpha180 (122415880): DNA polymerase alpha catalytic subunit [K02320; EC 2.7.7.7]
  DNApol-alpha73 (122409746): DNA polymerase alpha subunit [K02321]
  DNApol-alpha50 (122414143): DNA primase small subunit [K02684; EC 2.7.7.102]
  122415266: DNA primase large subunit-like [K02685]
  122417234: DNA primase large subunit-like isoform X1 [K02685]
  122418255: DNA primase large subunit-like [K02685]
  DNApol-delta (122406859): DNA polymerase delta catalytic subunit isoform X1 [K02327; EC 2.7.7.7]
  122407434: DNA polymerase delta subunit 2-like [K02328]
  122412011: DNA polymerase delta subunit 2-like [K02328]
  DNApol-epsilon255 (122410686): DNA polymerase epsilon catalytic subunit [K02324; EC 2.7.7.7]
  DNApol-epsilon58 (122409844): DNA polymerase epsilon subunit 2 [K02325; EC 2.7.7.7]
  Chrac-14 (122417015): DNA polymerase epsilon subunit 3 [K02326; EC 2.7.7.7]
  PolE4 (122415707): DNA polymerase epsilon subunit 4 [K03506; EC 2.7.7.7]
  Mcm2 (122408691): DNA replication licensing factor Mcm2 [K02540; EC 5.6.2.3]
  Mcm3 (122410142): DNA replication licensing factor Mcm3 [K02541; EC 5.6.2.3]
  dpa (122413079): DNA replication licensing factor MCM4 isoform X1 [K02212; EC 5.6.2.3]
  Mcm5 (122408693): DNA replication licensing factor Mcm5 [K02209; EC 5.6.2.3]
  Mcm6 (122414202): DNA replication licensing factor Mcm6 [K02542; EC 5.6.2.3]
  Mcm7 (122411050): DNA replication licensing factor Mcm7 [K02210; EC 5.6.2.3]
  RPA2 (122407639): replication protein [K10739]
  122406833: uncharacterized protein LOC122406833 [K10740]
  Gnf1 (122416844): replication factor [K10754]
